Carbohydrate-active enzymes of one genome, by CAZy family (locus or protein name [GenBank protein]).
Glycoside Hydrolases (GH) in 8 proteins; GlycosylTransferases (GT) in 25 proteins; Carbohydrate Esterases (CE) in 1 proteins; Carbohydrate-Binding Modules (CBM) in 6 proteins

GH3
  AADH33_11250 (NagZ) [WZH79583.1]
GH23
  AADH33_05740 [WZH80945.1]
  AADH33_10800 [WZH79500.1]
  AADH33_02330 [WZH80327.1]
GH23+CBM50+CBM50+CBM50+CBM50+CBM50+CBM50+CBM50
  AADH33_05735 [WZH80944.1]
GH103
  AADH33_01305 [WZH80132.1]
  AADH33_09330 [WZH79238.1]
GHnc
  AADH33_07575 [WZH78907.1]
GT2
  AADH33_08940 [WZH79165.1]
  AADH33_06080 [WZH81011.1]
  AADH33_02920 [WZH80438.1]
  AADH33_09460 [WZH79263.1]
  AADH33_02905 [WZH80435.1]
  AADH33_12290 [WZH79774.1]
GT2+GT2
  AADH33_12310 [WZH79778.1]
GT4
  AADH33_02910 [WZH80436.1]
  AADH33_12300 [WZH79776.1]
  AADH33_09455 [WZH79262.1]
  AADH33_08515 [WZH79082.1]
  AADH33_09470 [WZH79265.1]
  AADH33_06075 [WZH81010.1]
GT19
  AADH33_07660 (LpxB) [WZH78923.1]
GT28
  AADH33_02400 (MurG) [WZH80341.1]
GT30
  AADH33_09255 [WZH79225.1]
GT32
  AADH33_09475 [WZH79266.1]
  AADH33_06085 [WZH81012.1]
GT51
  AADH33_03105 (MtgA) [WZH80474.1]
  AADH33_04230 (MrcB) [WZH80669.1]
  AADH33_01655 [WZH80200.1]
GT107+GT107
  AADH33_10945 [WZH79529.1]
GT119
  AADH33_00790 (FtsW) [WZH81087.1]
  AADH33_07570 (RodA) [WZH78906.1]
GT122
  AADH33_09465 [WZH79264.1]
CE11
  AADH33_02430 (LpxC) [WZH80346.1]
CBM50
  AADH33_10020 (LysM) [WZH79355.1]
  AADH33_00060 [WZH79915.1]
  AADH33_09335 [WZH79239.1]
  AADH33_10260 [WZH79401.1]
CBMnc
  AADH33_09920 [WZH81168.1]

This is Psychrobacter celer CH2-11.